Organism: Micromonospora arida. Proteins placed by automatic annotation (unreviewed entries).

Sub-pathway: N(2)-acetyl-L-ornithine from L-glutamate
Step 1 of 4: amino-acid N-acetyltransferase (EC 2.3.1.1); glutamate N-acetyltransferase (EC 2.3.1.35). Genes: argJ (DLJ58_14050, A0A3N9X9C9), argJ (DLJ58_19400, A0A3N9XN40)
  L-glutamate + acetyl-CoA = N-acetyl-L-glutamate + CoA + H(+) [RHEA:24292]
  N(2)-acetyl-L-ornithine + L-glutamate = N-acetyl-L-glutamate + L-ornithine [RHEA:15349]
Step 2 of 4: acetylglutamate kinase (EC 2.7.2.8). Genes: argB (DLJ58_14055, A0A3N9XSG8)
  N-acetyl-L-glutamate + ATP = N-acetyl-L-glutamyl 5-phosphate + ADP [RHEA:14629]
Step 3 of 4: N-acetyl-gamma-glutamyl-phosphate reductase (EC 1.2.1.38). Genes: argC (DLJ58_14045, A0A3N9X9D4)
  N-acetyl-L-glutamate 5-semialdehyde + phosphate + NADP(+) = N-acetyl-L-glutamyl 5-phosphate + NADPH + H(+) [RHEA:21588]
Step 4 of 4: acetylornithine transaminase (EC 2.6.1.11). Genes: argD (DLJ58_14060, A0A3N9X9F2)
  N(2)-acetyl-L-ornithine + 2-oxoglutarate = N-acetyl-L-glutamate 5-semialdehyde + L-glutamate [RHEA:18049]

Sub-pathway: carbamoyl phosphate from bicarbonate
Step 1 of 1: carbamoyl-phosphate synthase (glutamine-hydrolyzing) (EC 6.3.5.5). Genes: carA (DLJ58_03745, A0A3N9XK99)
  hydrogencarbonate + L-glutamine + 2 ATP + H2O = carbamoyl phosphate + L-glutamate + 2 ADP + phosphate + 2 H(+) [RHEA:18633]
  L-glutamine + H2O = L-glutamate + NH4(+) [RHEA:15889]
Step 1 of 1: carbamoyl-phosphate synthase (glutamine-hydrolyzing) (EC 6.3.5.5); carbamoyl-phosphate synthase (ammonia) (EC 6.3.4.16). Genes: carB (DLJ58_03740, A0A3N9XKA1)
  hydrogencarbonate + L-glutamine + 2 ATP + H2O = carbamoyl phosphate + L-glutamate + 2 ADP + phosphate + 2 H(+) [RHEA:18633]
  hydrogencarbonate + NH4(+) + 2 ATP = carbamoyl phosphate + 2 ADP + phosphate + 2 H(+) [RHEA:18029]

Sub-pathway: L-arginine from L-ornithine and carbamoyl phosphate
Step 2 of 3: argininosuccinate synthase (EC 6.3.4.5). Genes: argG (DLJ58_19525, A0A3N9X4N0), argG (DLJ58_14075, A0A3N9X9M5)
  L-citrulline + L-aspartate + ATP = 2-(N(omega)-L-arginino)succinate + AMP + diphosphate + H(+) [RHEA:10932]
Step 3 of 3: argininosuccinate lyase (EC 4.3.2.1). Genes: argH (DLJ58_14080, A0A3N9XQN7)
  2-(N(omega)-L-arginino)succinate = fumarate + L-arginine [RHEA:24020]

Not placed at a step:
Other members. Genes: argR (DLJ58_14070, A0A3N9X9Y3)

Pathway: L-arginine biosynthesis (amino-acid biosynthesis) in Micromonospora arida.
